Glycine biosynthesis in Desmospora activa DSM 45169

Class: Amino-acid biosynthesis. Proteins placed by automatic annotation (unreviewed entries).

Sub-pathway: glycine from L-serine
Step 1 of 1: glycine hydroxymethyltransferase (EC 2.1.2.1). Genes: glyA (C8J48_3088, A0A2T4Z4E7)
  (6R)-5,10-methylene-5,6,7,8-tetrahydrofolate + glycine + H2O = (6S)-5,6,7,8-tetrahydrofolate + L-serine [RHEA:15481]
